EMBL GEMs Sinorhizobium medicae WSM419: Threonine and Lysine Metabolism
Organism: Sinorhizobium medicae WSM419
14 reactions and 16 genes.
The model file names no subsystems; reactions are grouped by the subsystem or pathway that their identifiers have in BiGG, VMH, KEGG or MetaCyc, so a group may be only a fragment of its pathway.

1. Aspartate kinase, EC 2.7.2.4
   L-Aspartate + ATP <-> 4-Phospho-L-aspartate + ADP  (cytosol)
   Genes: YP_001328169.1

2. Aspartate-semialdehyde dehydrogenase, EC 1.2.1.11
   L-Aspartate 4-semialdehyde + Nicotinamide adenine dinucleotide phosphate + Phosphate <-> 4-Phospho-L-aspartate + H+ + Nicotinamide adenine dinucleotide phosphate - reduced  (cytosol)
   Genes: YP_001328841.1

3. L-allo-threonine dehydrogenase, EC 1.1.1.381
   L-Allo-threonine + Nicotinamide adenine dinucleotide phosphate <-> L-2-Amino-3-oxobutanoate + H+ + Nicotinamide adenine dinucleotide phosphate - reduced  (cytosol)
   Genes: YP_001313926.1

4. Homoserine dehydrogenase (NADPH), EC 1.1.1.3
   L-Homoserine + Nicotinamide adenine dinucleotide phosphate <-> L-Aspartate 4-semialdehyde + H+ + Nicotinamide adenine dinucleotide phosphate - reduced  (cytosol)
   Genes: YP_001327133.1

5. Dihydrodipicolinate synthase
   L-Aspartate 4-semialdehyde + Pyruvate -> 2,3-Dihydrodipicolinate + H+ + 2 H2O  (cytosol)
   Genes: YP_001312730.1 or YP_001314165.1 or YP_001326364.1

6. Dihydrodipicolinate reductase (NADPH), EC 1.3.1.26
   2,3-Dihydrodipicolinate + H+ + Nicotinamide adenine dinucleotide phosphate - reduced -> Nicotinamide adenine dinucleotide phosphate + 2,3,4,5-Tetrahydrodipicolinate  (cytosol)
   Genes: YP_001329027.1

7. Tetrahydrodipicolinate succinylase, EC 2.3.1.117
   H2O + Succinyl-CoA + 2,3,4,5-Tetrahydrodipicolinate -> Coenzyme A + N-Succinyl-2-L-amino-6-oxoheptanedioate  (cytosol)
   Genes: YP_001325764.1

8. Succinyldiaminopimelate transaminase, EC 2.6.1.17
   2-Oxoglutarate + N-Succinyl-LL-2,6-diaminoheptanedioate <-> L-Glutamate + N-Succinyl-2-L-amino-6-oxoheptanedioate  (cytosol)
   Genes: YP_001325822.1

9. Homoserine kinase, EC 2.7.1.39
   ATP + L-Homoserine -> ADP + H+ + O-Phospho-L-homoserine  (cytosol)
   Genes: YP_001326219.1

10. Threonine synthase, EC 4.2.3.1
   H2O + O-Phospho-L-homoserine -> Phosphate + L-Threonine  (cytosol)
   Genes: YP_001326227.1

11. Succinyl-diaminopimelate desuccinylase, EC 3.5.1.18
   H2O + N-Succinyl-LL-2,6-diaminoheptanedioate -> LL-2,6-Diaminoheptanedioate + Succinate  (cytosol)
   Genes: YP_001325756.1

12. Diaminopimelate epimerase, EC 5.1.1.7
   LL-2,6-Diaminoheptanedioate <-> Meso-2,6-Diaminoheptanedioate  (cytosol)
   Genes: YP_001328754.1

13. Diaminopimelate decarboxylase, EC 4.1.1.20
   Meso-2,6-Diaminoheptanedioate + H+ -> CO2 + L-Lysine  (cytosol)
   Genes: YP_001328203.1

14. Lysine decarboxylase, EC 4.1.1.18
   H+ + L-Lysine -> 1,5-Diaminopentane + CO2  (cytosol)
   Genes: YP_001313906.1

Genes: YP_001328841.1, YP_001328169.1, YP_001313926.1, YP_001328203.1, YP_001328754.1, YP_001329027.1, YP_001312730.1, YP_001314165.1, YP_001326364.1, YP_001327133.1, YP_001326219.1, YP_001313906.1, YP_001325756.1, YP_001325822.1, YP_001325764.1, YP_001326227.1